MapMan bin: Cytoskeleton organisation > microtubular network > microtubule Tubulin heterodimer formation > CCT-interacting tubulin folding cofactor (PLP3)
Species: Cardamine hirsuta
Database: MapMan bin assignment (PLAZA 5.0)
Identifier: 20.1.2.3
Parent bin: Cytoskeleton organisation > microtubular network > microtubule Tubulin heterodimer formation

Genes assigned to this bin (1):
- CARHR160540
